One subsystem of EMBL GEMs Amphibacillus jilinensis Y1, a genome-scale metabolic model of Amphibacillus jilinensis Y1: 16 reactions and 15 genes.
The model file names no subsystems; reactions are grouped by the subsystem or pathway that their identifiers have in BiGG, VMH, KEGG or MetaCyc, so a group may be only a fragment of its pathway.

- Acetyl-CoA + H2O + 2,3,4,5-Tetrahydrodipicolinate => CoA + N Acetyl L 2 amino 6 oxopimelate in the cytosol. Tetrahydrodipicolinate acetyltransferase (EC 2.3.1.-, 2.3.1.89), encoded by WP_017471733.1.
- L-Glutamate + N Acetyl L 2 amino 6 oxopimelate => 2-Oxoglutarate + N6 Acetyl LL 2 6 diaminopimelate in the cytosol. Acetyl L L diaminopimelate aminotransferase, encoded by WP_017471729.1.
- H2O + N6 Acetyl LL 2 6 diaminopimelate <=> LL-2,6-Diaminoheptanedioate + Acetate in the cytosol. N6 acetyl LL 2 6 diaminoheptanedioate amidohydrolase, encoded by WP_017471734.1.
- (R)-2,3-Dihydroxy-3-methylpentanoate => H2O + R 2 Oxo 3 methylpentanoate in the cytosol. Dihydroxy acid dehydratase  2 3 dihydroxy 3 methylpentanoate, encoded by WP_017471716.1.
- H2O + L-Isoleucine + NAD+ <=> H+ + NADH + Ammonium + R 2 Oxo 3 methylpentanoate in the cytosol. Isoleucine dehydrogenase (EC 1.4.1.20, 1.4.1.9), no gene assigned.
- L-Glutamine + 5-[(5-phospho-1-deoxyribulos-1-ylamino)methylideneamino]-1-(5-phosphoribosyl)imidazole-4-carboxamide => 5-Amino-1-(5-Phospho-D-ribosyl)imidazole-4-carboxamide + D-erythro-1-(Imidazol-4-yl)glycerol 3-phosphate + L-Glutamate + 2 H+ in the cytosol. Imidazole glycerol 3 phosphate synthase (EC 2.4.2.-, 4.1.3.-, 4.3.2.), encoded by WP_017472092.1.
- D-erythro-1-(Imidazol-4-yl)glycerol 3-phosphate + H+ => H2O + 3-(Imidazol-4-yl)-2-oxopropyl phosphate in the cytosol. Imidazoleglycerol phosphate dehydratase (EC 4.2.1.19), encoded by WP_017472089.1.
- L-Glutamate + 3-(Imidazol-4-yl)-2-oxopropyl phosphate => 2-Oxoglutarate + H+ + L-Histidinol phosphate in the cytosol. Histidinol phosphate transaminase (EC 2.6.1.9), encoded by WP_017472090.1 or WP_017472195.1.
- N2-Acetyl-L-ornithine + L-Glutamate <=> N-Acetyl-L-glutamate + L Ornithine in the cytosol. Ornithine transacetylase (EC 2.3.1.35), encoded by WP_017471179.1.
- Carbamoyl phosphate + L Ornithine <=> L-Citrulline + H+ + Phosphate in the cytosol. Ornithine carbamoyltransferase (EC 2.1.3.3), encoded by WP_017473500.1.
- H+ + H2O + 1-(5-Phosphoribosyl)-AMP => 1-(5-Phosphoribosyl)-5-[(5-phosphoribosylamino)methylideneamino]imidazole-4-carboxamide in the cytosol. Phosphoribosyl AMP cyclohydrolase (EC 3.5.4.19), encoded by WP_017472093.1.
- O-Succinyl-L-homoserine + Methanethiol => H+ + L-Methionine + Succinate in the cytosol. O succinylhomoserine lyase  methanethiol (EC 4.2.99.9), encoded by WP_017470823.1.
- Hydrogen peroxide + L-Methionine => H2O + L Methionine S oxide in the cytosol. L methionine S oxide reductase  H2O2, encoded by WP_017472146.1.
- Reduced thioredoxin + L Methionine S oxide => H2O + L-Methionine + Oxidized thioredoxin in the cytosol. L methionine S oxide reductase  trdrd (EC 1.8.4.13, 1.8.4.14), encoded by WP_017472146.1.
- L-Cysteine + H2O => H+ + Hydrogen sulfide + Ammonium + Pyruvate in the cytosol. Tryptophanase  L cysteine (EC 4.4.1.1, 4.4.1.28, 4.4.1.8), encoded by WP_017471181.1.
- L-Aspartate + 2-keto-4-methylthiobutyrate => L-Methionine + Oxaloacetate in the cytosol. 2 keto 4 methylthiobutyrate transamination, encoded by WP_017471276.1.

Subsystem: Amino acids and related molecules